Pathway: Quorum sensing - Pseudomonas qingdaonensis
KEGG pathway pqi02024
Organism: Pseudomonas qingdaonensis (Prokaryotes > Bacteria > other Gammaproteobacteria > Pseudomonas)
The steps and any description are KEGG's general ones. This genome's genes are matched to them by orthology.
Only part of this genome's gene assignments is listed here.
Class: Cellular Processes > Cellular community - prokaryotes

Quorum sensing (QS) is a regulatory system that allows bacteria to share information about cell density and adjust gene expression accordingly. All QS bacteria produce and release chemical signal molecules called autoinducers (AIs) that increase in concentration as a function of cell density. The most commonly studied AIs belong to one of the following three categories: acylated homoserine lactones, also referred to as AI-1, used by Gram-negative bacteria; peptide signals, used by Gram-positive bacteria; and AI-2, used by both Gram-negative and Gram-positive bacteria. QS can be divided into at least 4 steps: production of AIs by the bacterial cell; release of AIs, either actively or passively, into the surrounding environment; recognition of AIs by specific receptors; and leading to changes in gene regulation once they exceed a threshold concentration. The processes controlled by QS include virulence, competence, conjugation, antibiotic production, motility, sporulation, and biofilm formation.

Interactions and regulation (reference wiring, genes placed by orthology)
Key: -> activation, -| inhibition, => induced expression, =| repressed expression, --- binding, -+- dissociation, ..> indirect effect, -/- lost interaction, ... state change.
KH389_09085 [qseC]/KH389_11420 [qseC] -> KH389_09080 [qseB]/KH389_11425 [qseB]; KH389_09505 [kdpE] (phosphorylation)
crp/KH389_07535 [crp]/KH389_21605 [crp] => zur

Genes
ribA (KH389_23975): GTP cyclohydrolase II [K01497; EC 3.5.4.25]
KH389_09600: 3-deoxy-7-phosphoheptulonate synthase [K01626; EC 2.5.1.54]
KH389_13300: 3-deoxy-7-phosphoheptulonate synthase [K01626; EC 2.5.1.54]
KH389_19510: 3-deoxy-7-phosphoheptulonate synthase class II [K01626; EC 2.5.1.54]
KH389_24525: anthranilate synthase component I [K01657; EC 4.1.3.27]
KH389_24520: aminodeoxychorismate/anthranilate synthase component II [K01658; EC 4.1.3.27]
fadD2 (KH389_07710): long-chain-fatty-acid--CoA ligase FadD2 [K01897; EC 6.2.1.3]
fadD1 (KH389_07715): long-chain-fatty-acid--CoA ligase FadD1 [K01897; EC 6.2.1.3]
livH (KH389_20700): high-affinity branched-chain amino acid ABC transporter permease LivH [K01997]
KH389_20705: high-affinity branched-chain amino acid ABC transporter permease LivM [K01998]
secA (KH389_21965): preprotein translocase subunit SecA [K03070; EC 7.4.2.8]
secB (KH389_01655): protein-export chaperone SecB [K03071]
secE (KH389_24360): preprotein translocase subunit SecE [K03073]
secG (KH389_23165): preprotein translocase subunit SecG [K03075]
secY (KH389_24195): preprotein translocase subunit SecY [K03076]
ffh (KH389_05575): signal recognition particle protein [K03106; EC 3.6.5.4]
ftsY (KH389_25485): signal recognition particle-docking protein FtsY [K03110]
yajC (KH389_04615): preprotein translocase subunit YajC [K03210]
yidC (KH389_27215): membrane protein insertase YidC [K03217]
hfq (KH389_02440): host factor-I protein [K03666]
trbL (KH389_14720): P-type conjugative transfer protein TrbL [K07344]
KH389_09085: ATP-binding protein [K07645; EC 2.7.13.3]
KH389_11420: sensor histidine kinase N-terminal domain-containing protein [K07645; EC 2.7.13.3]
KH389_09080: response regulator [K07666]
KH389_11425: response regulator [K07666]
KH389_09505: response regulator [K07667]
zur (KH389_00345): Fur family transcriptional regulator, zinc uptake regulator [K09823]
KH389_04415: DMT family transporter [K09936]
KH389_07535: cyclic nucleotide-binding domain-containing protein [K10914]
KH389_21605: Crp/Fnr family transcriptional regulator [K10914]
crp (KH389_24500): cAMP-activated global transcriptional regulator CRP [K10914]
ribD (KH389_24015): bifunctional diaminohydroxyphosphoribosylaminopyrimidine deaminase/5-amino-6-(5-phosphoribosylamino)uracil reductase RibD [K11752; EC 3.5.4.26, 1.1.1.193]
KH389_17000: GNAT family N-acetyltransferase [K13061; EC 2.3.1.184]
KH389_09705: efflux transporter outer membrane subunit [K18139]
KH389_13695: efflux transporter outer membrane subunit [K18139]
trbJ (KH389_14730): P-type conjugative transfer protein TrbJ [K20266]
trbB (KH389_14750): P-type conjugative transfer ATPase TrbB [K20527; EC 7.4.2.8]
KH389_14745: TrbC/VirB2 family protein [K20528]
KH389_14740: VirB3 family type IV secretion system protein [K20529]
KH389_14735: conjugal transfer protein TrbE [K20530; EC 7.4.2.8]
KH389_14715: conjugal transfer protein TrbF [K20531]
trbG (KH389_14710): P-type conjugative transfer protein TrbG [K20532]
KH389_14705: TrbI/VirB10 family protein [K20533]
